# Glutathione metabolism - Glossina fuscipes (tsetse fly)
KEGG pathway gfs00480
Organism: Glossina fuscipes (tsetse fly) (Eukaryotes > Animals > Insects > Diptera)
Projected from a reference pathway through KEGG orthologs, so not all of it need apply to this organism.
Class: Metabolism > Metabolism of other amino acids

Glutathione biosynthesis, glutamate => glutathione (module M00118, complete in this genome):
1) L-Glutamate => gamma-L-Glutamyl-L-cysteine. ATP + L-Glutamate + L-Cysteine <=> ADP + Orthophosphate + gamma-L-Glutamyl-L-cysteine (R00894, EC 6.3.2.2). Catalysed by glutamate---cysteine ligase catalytic subunit: Gclc (119644562); glutamate---cysteine ligase regulatory subunit: Gclm (119642009).
2) gamma-L-Glutamyl-L-cysteine => Glutathione. ATP + gamma-L-Glutamyl-L-cysteine + Glycine <=> ADP + Orthophosphate + Glutathione (R00497, EC 6.3.2.3). Catalysed by glutathione synthase: 119637369.

Further reactions:
gamma-L-Glutamyl-L-cysteine => L-Cysteine + 5-Oxoproline. gamma-L-Glutamyl-L-cysteine <=> 5-Oxoproline + L-Cysteine (R02743, EC 4.3.2.9). Catalysed by gamma-glutamylcyclotransferase: 119631939, 119645301.
5-Oxoproline => L-Glutamate. ATP + 5-Oxoproline + 2 H2O <=> ADP + Orthophosphate + L-Glutamate (R00251, EC 3.5.2.9). Catalysed by 5-oxoprolinase (ATP-hydrolysing): 119641214.
Glutathione => Glutathione disulfide. Hydrogen peroxide + 2 Glutathione <=> Glutathione disulfide + 2 H2O (R00274, EC 1.11.1.9). Catalysed by glutathione peroxidase: Gtpx (119632113).
Glutathione => Cys-Gly + L-Glutamate. Glutathione + H2O <=> Cys-Gly + L-Glutamate (R00494, EC 3.4.19.13). Catalysed by gamma-glutamyltranspeptidase / glutathione hydrolase / leukotriene-C4 hydrolase: 119637275, 119637277, 119637326, 119637432.
Cys-Gly => Glycine + L-Cysteine. Cys-Gly + H2O <=> L-Cysteine + Glycine (R00899, EC 3.4.11.1, 3.4.11.2). Catalysed by leucyl aminopeptidase: Dip-B (119638795); aminopeptidase N: 119638530, 119638550, 119638551; cytosol aminopeptidase: 119633014, 119633815, 119637111, 119637371, 119641397, 119641890, 119641891.
Glutathione + L-Amino acid => (5-L-Glutamyl)-L-amino acid + Cys-Gly. Glutathione + L-Amino acid <=> Cys-Gly + (5-L-Glutamyl)-L-amino acid (R01262, EC 2.3.2.2). Catalysed by gamma-glutamyltranspeptidase / glutathione hydrolase / leukotriene-C4 hydrolase: 119637275, 119637277, 119637326, 119637432.
(5-L-Glutamyl)-L-amino acid <=> 5-Oxoproline + L-Amino acid (R03749, EC 4.3.2.9). Catalysed by gamma-glutamylcyclotransferase: 119631939, 119645301.
RX + Glutathione => R-S-Glutathione. RX + Glutathione <=> Halide + R-S-Glutathione (R03522, EC 2.5.1.18). Catalysed by glutathione S-transferase: 119633594, 119634660, GstD11 (119634763), GstE12 (119635964), 119636153, GstE11 (119636899), 119638553, 119638775, GstE14 (119641634), 119641809, Mgstl (119642153), GstT4 (119644751), 119645106; prostaglandin-H2 D-isomerase / glutathione transferase: GstS1 (119636186).
R-S-Glutathione => R-S-Cysteinylglycine + L-Glutamate. R-S-Glutathione + H2O <=> R-S-Cysteinylglycine + L-Glutamate (R03916, EC 2.3.2.2). Catalysed by gamma-glutamyltranspeptidase / glutathione hydrolase / leukotriene-C4 hydrolase: 119637275, 119637277, 119637326, 119637432.
R-S-Cysteinylglycine => S-Substituted L-cysteine + Glycine. R-S-Cysteinylglycine + H2O <=> S-Substituted L-cysteine + Glycine (R04951, EC 3.4.11.1, 3.4.11.2). Catalysed by leucyl aminopeptidase: Dip-B; aminopeptidase N: 119638530, 119638550, 119638551; cytosol aminopeptidase: 119633014, 119633815, 119637111, 119637371, 119641397, 119641890, 119641891.
Glutathione <=> Cys-Gly + 5-Oxoproline (R11861, EC 4.3.2.7). Catalysed by glutathione-specific gamma-glutamylcyclotransferase: 119635074, 119638376.
Glutathione => Glutathione disulfide. 2 Glutathione + ROOH <=> Glutathione disulfide + H2O + ROH (R12578, EC 1.11.1.27). Catalysed by peroxiredoxin 6: Prx6a (119634233).
Spermidine => Spermine. S-Adenosylmethioninamine + Spermidine <=> 5'-Methylthioadenosine + Spermine (R02869, EC 2.5.1.22). Catalysed by spermine synthase: Sms (119632052).
Tryparedoxin => Tryparedoxin disulfide. 2'-Deoxyribonucleoside diphosphate + Tryparedoxin disulfide + H2O <=> Ribonucleoside diphosphate + Tryparedoxin (R08363, EC 1.17.4.1). Catalysed by ribonucleoside-diphosphate reductase subunit M1: 119632567, 119638893; ribonucleoside-diphosphate reductase subunit M2: RnrS (119636537).
Trypanothione => Trypanothione disulfide. 2'-Deoxyribonucleoside diphosphate + Trypanothione disulfide + H2O <=> Ribonucleoside diphosphate + Trypanothione (R08364, EC 1.17.4.1). Catalysed by ribonucleoside-diphosphate reductase subunit M1: 119632567, 119638893; ribonucleoside-diphosphate reductase subunit M2: RnrS.
NADP+ => NADPH. Isocitrate + NADP+ <=> 2-Oxoglutarate + CO2 + NADPH + H+ (R00267, EC 1.1.1.42). Catalysed by isocitrate dehydrogenase: Idh (119632486), 119633076.
NADP+ => NADPH. 6-Phospho-D-gluconate + NADP+ <=> D-Ribulose 5-phosphate + CO2 + NADPH + H+ (R01528, EC 1.1.1.44). Catalysed by 6-phosphogluconate dehydrogenase: Pgd (119634129).
NADP+ => NADPH. beta-D-Glucose 6-phosphate + NADP+ <=> D-Glucono-1,5-lactone 6-phosphate + NADPH + H+ (R02736, EC 1.1.1.363, 1.1.1.49). Catalysed by glucose-6-phosphate 1-dehydrogenase: Zw (119637253).
L-Ornithine => Putrescine. L-Ornithine <=> Putrescine + CO2 (R00670, EC 4.1.1.17). Catalysed by ornithine decarboxylase: 119642844, 119642852.
Putrescine => Spermidine. S-Adenosylmethioninamine + Putrescine <=> 5'-Methylthioadenosine + Spermidine (R01920, EC 2.5.1.16). Catalysed by spermidine synthase: SpdS (119639503).
Cadaverine => Aminopropylcadaverine. S-Adenosylmethioninamine + Cadaverine <=> 5'-Methylthioadenosine + Aminopropylcadaverine (R08359, EC 2.5.1.16). Catalysed by spermidine synthase: SpdS.

Modules complete in this genome:
Glutathione biosynthesis, glutamate => glutathione (M00118)
